RAC2 GTPase cycle

Organism: Sus scrofa
Source: Reactome R-SSC-9013404

Inferred computationally, by protein orthology, from the curated human pathway; names of forms and residue numbers follow that pathway's proteins.

Part of: RHO GTPase cycle

PMID: 23850828, 32542921, 12468931

Steps, following the curated links (steps without a link are placed after those that make their inputs):

(1) RAC2 GEFs activate RAC2
Equation: RAC2:GDP [plasma membrane] + GTP [cytosol] → GDP [cytosol] + RAC2:GTP [plasma membrane]
Catalysed by: RAC2 GEFs [cytosol], guanyl-nucleotide exchange factor activity
Where:
  RAC2:GDP = complex of GDP, RAC2
  RAC2:GTP = complex of GTP, RAC2
  RAC2 GEFs = any of ABR, BCR, DEF6, DOCK2, MCF2, PREX1, TIAM1, TRIO, VAV1, VAV2, DOCK1, DOCK3, DOCK4, DOCK10, SWAP70
PMID: 11704860, 10847683, 16243035, 21151158, 15542837, 24623723, 18191593, 16243036, 17214551, 18056264, 11919634, 7479768, 18662984, 17060455, 23255595, 17158234, 15023524, 14675773, 17698854, 23757206, 25862245
Next: step 10, step 8, step 2, step 6, step 4

(2) RAC2 GAPs stimulate RAC2 GTPase activity
Equation: H2O [cytosol] + RAC2:GTP [plasma membrane] → RAC2:GDP [plasma membrane] + Pi [cytosol]
Catalysed by: RAC2 GAPs [cytosol], GTPase activator activity
Where:
  RAC2 GAPs = any of ARHGAP1, ARHGAP26, ARHGAP35, ABR, ARHGAP17, ARHGAP21, ARHGAP32, ARHGAP39, ARHGAP42, BCR, DEPDC1B, OPHN1, PIK3R1, PIK3R2, RACGAP1, SYDE1
PMID: 7479768, 16777452, 31871319, 17765681, 27481945

(3) RAC2 GDIs block activation of RAC2
Equation: RAC2:GDP [plasma membrane] + ARHGDIA [cytosol] → ARHGDIA:RAC2:GDP [cytosol]
Where:
  ARHGDIA:RAC2:GDP = complex of ARHGDIA, RAC2:GDP
PMID: 1464587, 9113980

(4) RAC2 translocates to the phagocytic vesicle membrane
Equation: RAC2:GTP [plasma membrane] → RAC2:GTP [phagocytic vesicle membrane]
PMID: 23870057, 15169870, 16081809
Next: step 5

(5) RAC2 binds effectors at the phagocytic vesicle membrane
Equation: NOX2 complex + RAC2:GTP → NOX2 complex:RAC2:GTP
Location: phagocytic vesicle membrane
Where:
  NOX2 complex = complex of flavocytochrome b558 catalytic core, phospho-NCF1 {O-phospho-L-serine at 303, O-phospho-L-serine at 304, O-phospho-L-serine at 320, O-phospho-L-serine at 328, O-phospho-L-serine at 345, O-phospho-L-serine at 348}, phospho-NCF2, phospho-NCF4
  flavocytochrome b558 catalytic core = complex of CYBA, K7GKS3
  phospho-NCF2: with O-phospho-L-threonine at 233
  phospho-NCF4: with O-phospho-L-threonine at 154, O-phospho-L-serine at 315
  NOX2 complex:RAC2:GTP = complex of NOX2 complex, RAC2:GTP
PMID: 1660188, 11145705, 15814684

(6) RAC2 translocates to the mitochondrial membrane
Equation: RAC2:GTP [plasma membrane] → RAC2:GTP [mitochondrial outer membrane]
PMID: 26016997
Next: step 7

(7) RAC2 binds effectors at the mitochondrial outer membrane
Equation: RAC2 mitochondrial effectors + RAC2:GTP → RAC2:GTP:RAC2 mitochondrial effectors
Location: mitochondrial outer membrane
Where:
  RAC2 mitochondrial effectors = any of ARMCX3, MTX1, SAMM50
  RAC2:GTP:RAC2 mitochondrial effectors = complex of RAC2 mitochondrial effectors, RAC2:GTP
PMID: 31871319, 26016997

(8) RAC2 translocates to the ER membrane
Equation: RAC2:GTP [plasma membrane] → RAC2:GTP [endoplasmic reticulum membrane]
PMID: 11149925
Next: step 9

(9) RAC2 binds effectors at the ER membrane
Equation: RAC2 endoplasmic reticulum effectors + RAC2:GTP → RAC2:GTP:RAC2 endoplasmic reticulum effectors
Location: endoplasmic reticulum membrane
Where:
  RAC2 endoplasmic reticulum effectors = any of ANKLE2, EMD, ESYT1, LBR, RBM39(2-911), LMAN1, PGRMC2, Homologues of VAPB, VRK2
  Homologues of VAPB = any of VAPB
  RAC2:GTP:RAC2 endoplasmic reticulum effectors = complex of RAC2 endoplasmic reticulum effectors, RAC2:GTP
PMID: 31871319

(10) RAC2 binds effectors at the plasma membrane
Equation: RAC2 plasma membrane effectors [cytosol] + RAC2:GTP [plasma membrane] → RAC2:GTP:RAC2 cytosolic effectors [plasma membrane]
Where:
  RAC2 plasma membrane effectors = any of IQGAP1 dimer, GARRE1, PAK1 dimer, PI3K alpha, PLD2, ABI1, ABI2, BAIAP2L1, CAV1, CDC42, CDC42EP1, CDC42EP4, DEPDC1B, DIAPH3, DSG2, EPHA2, GIT1, GIT2, ITGB1, LAMTOR1, MCAM, MPP7, NCKAP1, NHS, PAK2 dimer, RAB7A, SLITRK5, TAOK3, Homologues of TFRC(1-760), VAMP3, VANGL1, WAVE2 Regulatory Complex
  IQGAP1 dimer = complex of 2 IQGAP1
  PAK1 dimer = complex of 2 PAK1
  PI3K alpha = complex of PIK3CA, PI3K-regulatory subunits
  PI3K-regulatory subunits = any of PIK3R1, PIK3R2, PIK3R3
  DIAPH3 (as a complex) = complex of 2 DIAPH3
  PAK2 dimer = complex of 2 PAK2
  Homologues of TFRC(1-760) = any of TFRC(1-760)
  WAVE2 Regulatory Complex = complex of ABI, WASF2, NCKAP1, BRK1, NCKAP1L, CYFIP1
  ABI = any of ABI1, ABI2
  RAC2:GTP:RAC2 cytosolic effectors = complex of RAC2 plasma membrane effectors, RAC2:GTP
PMID: 21378159, 1660188, 9705280, 8645157, 31871319, 15169870, 11145705, 17269730, 15814684, 31389670

Genes (83): A0A5K1UB41, ABI1, ABI2, ABR, ANKLE2, ARHGAP1, ARHGAP17, ARHGAP21, ARHGAP26, ARHGAP32, ARHGAP35, ARHGAP39, ARHGAP42, ARHGDIA, ARMCX3, BAIAP2L1, BCR, BRK1, CAV1, CDC42, CDC42EP1, CDC42EP4, CYBA, CYFIP1, DEF6, DEPDC1B, DIAPH3, DOCK1, DOCK10, DOCK2, DOCK3, DOCK4, DSG2, EMD, EPHA2, ESYT1, GARRE1, GIT1, GIT2, IQGAP1, ITGB1, K7GKS3, LAMTOR1, LBR, LMAN1, MCAM, MCF2, MPP7, MTX1, NCF1, NCF2, NCF4, NCKAP1, NCKAP1L, NHS, OPHN1, PAK1, PAK2, PGRMC2, PIK3R1, PIK3R2, PIK3R3, PLD2, PREX1, RAB7A, RAC2, RACGAP1, RBM39, SAMM50, SLITRK5, SWAP70, SYDE1, TAOK3, TFRC, TIAM1, TRIO, VAMP3, VANGL1, VAPB, VAV1, VAV2, VRK2, WASF2